MapMan bin: Enzyme classification > EC_1 oxidoreductases > EC_1.3 oxidoreductase acting on CH-CH group of donor
Species: Manihot esculenta
Database: MapMan bin assignment (MapMan store resource 540)
Identifier: 50.1.3
Parent bin: Enzyme classification > EC_1 oxidoreductases

Genes assigned to this bin (36):
- manes.17g072600
- LOC110605447 (eugenol synthase 1)
- LOC110615283 (putative 12-oxophytodienoate reductase 11)
- LOC110612523 (phenylcoumaran benzylic ether reductase POP1)
- LOC110630518 (NADP-dependent alkenal double bond reductase P2)
- LOC110626410 (2-alkenal reductase (NADP(+)-dependent))
- LOC110616244 (2-alkenal reductase (NADP(+)-dependent))
- LOC110603967 (quinone oxidoreductase PIG3)
- LOC110626053 (2-alkenal reductase (NADP(+)-dependent))
- LOC110624998 (quinone oxidoreductase-like protein 2 homolog)
- LOC110626807 (phenylcoumaran benzylic ether reductase POP1)
- LOC110624519 (very-long-chain enoyl-CoA reductase)
- LOC110624805 (prostaglandin reductase-3)
- LOC110627333 ((+)-pulegone reductase)
- LOC110614417 (2-alkenal reductase (NADP(+)-dependent))
- LOC110614821 (2-alkenal reductase (NADP(+)-dependent))
- LOC110612522 (phenylcoumaran benzylic ether reductase Pyrc5)
- LOC110602180 (protoporphyrinogen oxidase 2)
- LOC110600233 (quinone oxidoreductase)
- manes.17g008900
- LOC110606798 (putative 12-oxophytodienoate reductase 11)
- LOC110603685 (quinone oxidoreductase PIG3)
- manes.18g120500
- LOC110620755 (NADP-dependent alkenal double bond reductase P2)
- LOC110625496 (probable pinoresinol-lariciresinol reductase 3)
- LOC110619650 (very-long-chain enoyl-CoA reductase)
- LOC110614200 (isoeugenol synthase 1)
- manes.18g120600
- LOC110606380 (putative 12-oxophytodienoate reductase 11)
- LOC110626196 (isoeugenol synthase 1)
- LOC110605571 (isoflavone reductase homolog A622)
- LOC110605628 (phenylcoumaran benzylic ether reductase Betv6)
- LOC110615096 (2-alkenal reductase (NADP(+)-dependent))
- LOC110626195 (isoeugenol synthase 1)
- LOC110614976 (2-alkenal reductase (NADP(+)-dependent))
- LOC110606122 (putative 12-oxophytodienoate reductase 11)
